Pathway: Integrin signaling - Delphinus delphis (saddleback dolphin)
KEGG pathway ddp04518
Organism: Delphinus delphis (saddleback dolphin) (Eukaryotes > Animals > Mammals > Artiodactyla)
The steps and any description are KEGG's general ones. This genome's genes are matched to them by orthology.

Interactions and regulation (reference wiring, genes placed by orthology)
* LAMC3 group (LAMC3, LAMB4, LAMA1, LAMA2, LAMA3, LAMA5, LAMA4, LAMB1, LAMB2, LAMB3, LAMC1, LAMC2) activates the complex of ITGB1 + ITGA3.
* VCAM1 activates the complex of ITGA9 + ITGB1.
* FN1 activates the complex of ITGB1 + ITGA5.
* FN1 activates the complex of ITGAV + ITGB1.
* COL1A1 group (COL1A1, COL1A2, COL2A1, COL4A2, COL4A1, COL4A6, COL4A5, COL4A3, COL4A4, COL6A2, COL6A1, COL6A5, COL6A3, COL9A2, COL9A1, COL9A3, 132425098 [COL6A]) activates the complex of ITGB1 + ITGA1.
* LAMC3 group activates the complex of ITGB1 + ITGA1.
* COL1A1 group activates the complex of ITGA2 + ITGB1.
* LAMC3 group activates the complex of ITGA2 + ITGB1.
* CHAD activates the complex of ITGA2 + ITGB1.
* RELN activates the complex of ITGB1 + ITGA3.
* THBS1 activates the complex of ITGB1 + ITGA3.
* LAMC3 group activates the complex of ITGB1 + ITGA6.
* SPP1 activates the complex of ITGA9 + ITGB1.
* TNN group (TNN, TNR, TNC, TNXB) activates the complex of ITGA9 + ITGB1.
* VCAM1 activates the complex of ITGB1 + ITGA4.
* MADCAM1 activates the complex of ITGB1 + ITGA4.
* CDH1 activates the complex of ITGAE + ITGB7.
* ICAM1/ICAM2 activates the complex of ITGAL + ITGB2.
* C3 activates the complex of ITGAM + ITGB2.
* ICAM1 activates the complex of ITGAM + ITGB2.
* FGA/FGB/FGG activates the complex of ITGAM + ITGB2.
* FN1 activates the complex of ITGA8 + ITGB1.
* VTN activates the complex of ITGA8 + ITGB1.
* TNN group activates the complex of ITGA8 + ITGB1.
* FBN1 activates the complex of ITGB1 + ITGA5.
* DSPP activates the complex of ITGB1 + ITGA5.
* SPP1 activates the complex of ITGB1 + ITGA5.
* THBS1 activates the complex of ITGB1 + ITGA5.
* SPP1 activates the complex of ITGAV + ITGB1.
* VTN activates the complex of ITGAV + ITGB1.
* VTN activates the complex of ITGAV + ITGB3.
* FN1 activates the complex of ITGAV + ITGB3.
* VWF activates the complex of ITGAV + ITGB3.
* SPP1 activates the complex of ITGAV + ITGB3.
* COL1A1 group activates the complex of ITGA10 + ITGB1.
* COL1A1 group activates the complex of ITGA11 + ITGB1.
* LAMC3 group activates the complex of ITGB1 + ITGA7.
* LAMC3 group activates the complex of ITGA6 + ITGB4.
* FN1 activates the complex of ITGA4 + ITGB7.
* FN1 activates the complex of ITGB1 + ITGA4.
* SPP1 activates the complex of ITGB1 + ITGA4.
* THBS1 activates the complex of ITGB1 + ITGA4.
* MADCAM1 activates the complex of ITGA4 + ITGB7.
* VCAM1 activates the complex of ITGA4 + ITGB7.
* C3 activates the complex of 132438172 [ITGAX] + ITGB2.
* ICAM1 activates the complex of 132438172 [ITGAX] + ITGB2.
* FGA/FGB/FGG activates the complex of 132438172 [ITGAX] + ITGB2.
* VCAM1 activates the complex of 132437692 [ITGAD] + ITGB2.
* FGA/FGB/FGG activates the complex of 132437692 [ITGAD] + ITGB2.
* The complex of NPNT + FREM2/FREM1 + FRAS1 activates the complex of ITGA8 + ITGB1.
* FN1 activates the complex of ITGA2B + ITGB3.
* VWF activates the complex of ITGA2B + ITGB3.
* THBS1 activates the complex of ITGA2B + ITGB3.
* FGA/FGB/FGG activates the complex of ITGA2B + ITGB3.
* THBS1 activates the complex of ITGAV + ITGB3.
* VTN activates ITGAV.
* IBSP activates ITGAV.
* SPP1 activates ITGAV.
* DMP1 activates the complex of ITGAV + ITGB3.
* FGA/FGB/FGG activates the complex of ITGAV + ITGB3.
* TGFB1 activates ITGAV.
* SPP1 activates the complex of ITGA4 + ITGB7.
* FN1 activates the complex of 132437692 [ITGAD] + ITGB2.
* VTN activates the complex of ITGA2B + ITGB3.
* FN1 activates the complex of ITGB6 + ITGAV.
* TNN group activates the complex of ITGB6 + ITGAV.
* FN1 activates the complex of ITGB8 + ITGAV.
* DSPP activates the complex of ITGB6 + ITGAV.
* TGFB1 activates the complex of ITGB6 + ITGAV.
* TGFB1 activates the complex of ITGB8 + ITGAV.
* CHAD group (LAMC3, CHAD, COL1A1, COL1A2, COL2A1, COL4A2, COL4A1, COL4A6, COL4A5, COL4A3, COL4A4, COL6A2, COL6A1, COL6A5, COL6A3, COL9A2, COL9A1, COL9A3, FREM2, FREM1, DMP1, DSPP, FBN1, FGA, FGB, FGG, LAMB4, FN1, NPNT, LAMA1, LAMA2, TNN, TNR, TNC, TNXB, IBSP, ICAM1, ICAM2, LAMA3, LAMA5, LAMA4, LAMB1, LAMB2, LAMB3, LAMC1, LAMC2, RELN, SPP1, TGFB1, THBS1, C3, VCAM1, VTN, VWF, FRAS1, MADCAM1, CDH1, 132425098 [COL6A]) activates the complex of ITGB1 group (ITGB1, ITGB2, ITGB3, ITGB4, ITGB6, ITGB7, ITGB8) + ITGA11 group (ITGA11, ITGA6, ITGA1, ITGA2, ITGA2B, ITGA3, ITGA4, ITGA5, ITGA7, ITGA9, ITGAE, ITGAL, ITGAM, ITGAV, ITGA10, ITGA8, 132437692 [ITGAD], 132438172 [ITGAX]).
* The complex of ITGB1 group + ITGA11 group activates FLNA, TLN2/TLN1, VCL, PXN, ACTN4/ACTN1, FERMT1/FERMT3, the complex of PARVA/PARVG/PARVB + LIMS2/LIMS1 + ILK, PTK2 and SRC.
* PXN activates ACTG1/ACTB/132439203 [ACTB_G1].
* VCL activates ACTG1/ACTB/132439203 [ACTB_G1].
* TLN2/TLN1 activates ACTG1/ACTB/132439203 [ACTB_G1].
* FLNA activates ACTG1/ACTB/132439203 [ACTB_G1].
* The complex of PARVA/PARVG/PARVB + LIMS2/LIMS1 + ILK activates ACTG1/ACTB/132439203 [ACTB_G1] and ARHGEF6.
* ARHGEF6 activates RAC1/RAC2/RAC3 and CDC42.
* CDC42 indirectly activates ACTG1/ACTB/132439203 [ACTB_G1].
* RAC1/RAC2/RAC3 indirectly activates ACTG1/ACTB/132439203 [ACTB_G1].
* ACTN4/ACTN1 activates ACTG1/ACTB/132439203 [ACTB_G1].
* SRC activates PIK3R3 group (PIK3R3, PIK3R2, PIK3R1, PIK3CA, PIK3CB, PIK3CD).
* PIK3R3 group indirectly activates AKT3/AKT2/AKT1.
* AKT3/AKT2/AKT1 activates MTOR by phosphorylation.
* PTK2 activates PIK3R3 group.
* ILK inhibits GSK3B by phosphorylation.
* ILK activates AKT3/AKT2/AKT1 by phosphorylation.
* GSK3B inhibits CTNNB1 by phosphorylation.
* CTNNB1 indirectly activates CCND1/CCND2/CCND3.
* EGF group (EGF, VEGFC, VEGFD, HGF, IGF1, PDGFA, PDGFB, PGF, PDGFC, PDGFD, VEGFA, VEGFB) activates EGFR group (EGFR, ERBB2, FLT1, FLT4, IGF1R, KDR, MET, PDGFRA, PDGFRB).

Genes
* PIK3CA (132424916): (RefSeq) phosphatidylinositol 4,5-bisphosphate 3-kinase catalytic subunit alpha isoform [K00922; EC 2.7.1.153]
* PIK3CB (132425021): (RefSeq) phosphatidylinositol 4,5-bisphosphate 3-kinase catalytic subunit beta isoform [K00922; EC 2.7.1.153]
* PIK3CD (132426919): (RefSeq) phosphatidylinositol 4,5-bisphosphate 3-kinase catalytic subunit delta isoform [K00922; EC 2.7.1.153]
* CTNNB1 (132432205): catenin beta 1 [K02105]
* PIK3R3 (132420358): phosphoinositide-3-kinase regulatory subunit alpha/beta/delta [K02649]
* PIK3R2 (132422912): phosphoinositide-3-kinase regulatory subunit alpha/beta/delta [K02649]
* PIK3R1 (132423528): phosphoinositide-3-kinase regulatory subunit alpha/beta/delta [K02649]
* GSK3B (132424716): (RefSeq) glycogen synthase kinase-3 beta isoform X1 [K03083; EC 2.7.11.26]
* VWF (132433430): von Willebrand factor [K03900]
* FGA (132425830): fibrinogen alpha chain [K03903]
* FGB (132425829): fibrinogen beta chain [K03904]
* FGG (132425831): fibrinogen gamma chain [K03905]
* C3 (132422695): complement component 3 [K03990]
* EGF (132426110): epidermal growth factor [K04357]
* PDGFA (132438917): platelet-derived growth factor subunit A [K04359]
* EGFR (132430855): (RefSeq) epidermal growth factor receptor isoform X1 [K04361; EC 2.7.10.1]
* PDGFRA (132425971): (RefSeq) platelet-derived growth factor receptor alpha [K04363; EC 2.7.10.1]
* RAC1 (132438343): Ras-related C3 botulinum toxin substrate 1 [K04392]
* CDC42 (132428201): (RefSeq) cell division control protein 42 homolog isoform X1 [K04393]
* FLNA (132418376): filamin-A [K04437]
* AKT3 (132414392): (RefSeq) RAC-gamma serine/threonine-protein kinase isoform X1 [K04456; EC 2.7.11.1]
* AKT2 (132416502): (RefSeq) RAC-beta serine/threonine-protein kinase [K04456; EC 2.7.11.1]
* AKT1 (132419946): (RefSeq) RAC-alpha serine/threonine-protein kinase isoform X1 [K04456; EC 2.7.11.1]
* CCND1 (132430150): G1/S-specific cyclin-D1 [K04503]
* ERBB2 (132414458): (RefSeq) receptor tyrosine-protein kinase erbB-2 [K05083; EC 2.7.10.1]
* IGF1R (132420760): (RefSeq) insulin-like growth factor 1 receptor [K05087; EC 2.7.10.1]
* PDGFRB (132423151): (RefSeq) platelet-derived growth factor receptor beta isoform X1 [K05089; EC 2.7.10.1]
* FLT1 (132413752): (RefSeq) vascular endothelial growth factor receptor 1 [K05096; EC 2.7.10.1]
* FLT4 (132421914): (RefSeq) vascular endothelial growth factor receptor 3 isoform X1 [K05097; EC 2.7.10.1]
* KDR (132425967): (RefSeq) vascular endothelial growth factor receptor 2 isoform X1 [K05098; EC 2.7.10.1]
* MET (132431157): (RefSeq) hepatocyte growth factor receptor isoform X1 [K05099; EC 2.7.10.1]
* VEGFA (132431883): vascular endothelial growth factor A [K05448]
* VEGFC (132417655): vascular endothelial growth factor C/D [K05449]
* VEGFD (132418664): vascular endothelial growth factor C/D [K05449]
* PDGFC (132425261): platelet derived growth factor C/D [K05450]
* PDGFD (132428990): platelet derived growth factor C/D [K05450]
* IGF1 (132433994): insulin-like growth factor 1 [K05459]
* HGF (132430960): hepatocyte growth factor [K05460]
* LAMC1 (132440146): laminin, gamma 1 [K05635]
* LAMB1 (132430912): laminin, beta 1 [K05636]
* LAMA1 (132435733): laminin, alpha 1/2 [K05637]
* LAMA2 (132436931): laminin, alpha 1/2 [K05637]
* CDH1 (132416573): (RefSeq) cadherin-1 [K05689]
* ACTG1 (132414321): (RefSeq) actin, cytoplasmic 2 [K05692]
* ACTB (132438365): (RefSeq) actin, cytoplasmic 1 [K05692]
* 132439203: actin, cytoplasmic 1-like [K05692]
* ACTN4 (132416529): actinin alpha 1/4 [K05699]
* ACTN1 (132420174): actinin alpha 1/4 [K05699]
* VCL (132439915): vinculin [K05700]
* SRC (132437567): (RefSeq) proto-oncogene tyrosine-protein kinase Src isoform X1 [K05704; EC 2.7.10.2]
* FN1 (132428385): fibronectin 1 [K05717]
* ITGAL (132438150): integrin alpha L [K05718]
* ITGB1 (132421058): integrin beta 1 [K05719]
* PTK2 (132413296): (RefSeq) focal adhesion kinase 1 isoform X1 [K05725; EC 2.7.10.2]
* ARHGEF6 (132418470): Rho guanine nucleotide exchange factor 6 [K05729]
* PXN (132435929): paxillin [K05760]
* COL1A1 (132414735): collagen type I alpha [K06236]
* COL1A2 (132431038): collagen type I alpha [K06236]
* COL4A2 (132413698): collagen type IV alpha [K06237]
* COL4A1 (132413699): collagen type IV alpha [K06237]
* COL4A6 (132418104): collagen type IV alpha [K06237]
* COL4A5 (132418438): collagen type IV alpha [K06237]
* COL4A3 (132428327): collagen type IV alpha [K06237]
* COL4A4 (132428328): collagen type IV alpha [K06237]
* COL6A2 (132424497): collagen type VI alpha [K06238]
* COL6A1 (132424499): collagen type VI alpha [K06238]
* 132425098: collagen type VI alpha [K06238]
* COL6A5 (132425100): collagen type VI alpha [K06238]
* COL6A3 (132428274): collagen type VI alpha [K06238]
* LAMA3 (132436193): laminin, alpha 3/5 [K06240]
* LAMA5 (132438956): laminin, alpha 3/5 [K06240]
* LAMA4 (132437147): laminin, alpha 4 [K06241]
* LAMB2 (132432285): laminin, beta 2 [K06243]
* LAMB3 (132424269): laminin, beta 3 [K06244]
* LAMB4 (132430600): laminin, beta 4 [K06245]
* LAMC2 (132423971): laminin, gamma 2 [K06246]
* LAMC3 (132426482): laminin, gamma 3 [K06247]
* CHAD (132414059): chondroadherin [K06248]
* RELN (132430934): reelin [K06249; EC 3.4.21.-]
* SPP1 (132425724): secreted phosphoprotein 1 [K06250]
* VTN (132414469): vitronectin [K06251]
* TNN (132423667): tenascin [K06252]
* TNR (132423697): tenascin [K06252]
* TNC (132427122): tenascin [K06252]
* TNXB (132432598): tenascin [K06252]
* IBSP (132425277): integrin binding sialoprotein [K06253]
* TLN2 (132420941): talin [K06271]
* TLN1 (132427255): talin [K06271]
* ILK (132429740): (RefSeq) integrin-linked protein kinase [K06272; EC 2.7.11.1]
* PARVA (132429783): parvin [K06275]
* PARVG (132433369): parvin [K06275]
* PARVB (132434144): parvin [K06275]
* ITGAM (132438186): integrin alpha M [K06461]
* 132438172: integrin alpha X [K06462]
* ITGB2 (132424507): integrin beta 2 [K06464]
* ITGA2B (132414954): integrin alpha 2B [K06476]
* ITGA1 (132423589): integrin alpha 1 [K06480]
* ITGA2 (132423588): integrin alpha 2 [K06481]
* ITGA3 (132414851): integrin alpha 3 [K06482]
* ITGA4 (132428516): integrin alpha 4 [K06483]
* ITGA5 (132433746): integrin alpha 5 [K06484]
* ITGA6 (132428555): integrin alpha 6 [K06485]
* ITGAV (132428504): integrin alpha V [K06487]
* ICAM1 (132422751): intercellular adhesion molecule 1 [K06490]
* ITGB3 (132415347): integrin beta 3 [K06493]
* ICAM2 (132415224): intercellular adhesion molecule 2 [K06523]
* ITGAE (132414255): integrin alpha E [K06524]
* ITGB4 (132414981): integrin beta 4 [K06525]
* VCAM1 (132434657): vascular cell adhesion molecule 1 [K06527]
* ITGA7 (132433748): integrin alpha 7 [K06583]
* ITGA8 (132421110): integrin alpha 8 [K06584]
* ITGA9 (132432152): integrin alpha 9 [K06585]
* ITGA10 (132436120): integrin alpha 10 [K06586]
* ITGA11 (132418831): integrin alpha 11 [K06587]
* ITGB6 (132428610): integrin beta 6 [K06589]
* ITGB7 (132433715): integrin beta 7 [K06590]
* ITGB8 (132430994): integrin beta 8 [K06591]
* 132437692: integrin alpha D [K06594]
* MADCAM1 (132421698): mucosal vascular addressin cell adhesion molecule 1 [K06779]
* NPNT (132426093): nephronectin [K06824]
* FBN1 (132420610): fibrillin 1 [K06825]
* MTOR (132427114): (RefSeq) serine/threonine-protein kinase mTOR [K07203; EC 2.7.11.1]
* RAC2 (132434054): Ras-related C3 botulinum toxin substrate 2 [K07860]
* RAC3 (132414828): Ras-related C3 botulinum toxin substrate 3 [K07861]
* COL9A2 (132420035): collagen type IX alpha [K08131]
* COL9A1 (132437394): collagen type IX alpha [K08131]
* COL9A3 (132438952): collagen type IX alpha [K08131]
* CCND2 (132433424): G1/S-specific cyclin-D2 [K10151]
* CCND3 (132432008): G1/S-specific cyclin-D3 [K10152]
* TGFB1 (132416473): transforming growth factor beta-1 proprotein isoform X1 [K13375]
* THBS1 (132420497): thrombospondin 1 [K16857]
* VEGFB (132430026): vascular endothelial growth factor B [K16858]
* PGF (132419488): placenta growth factor [K16859]
* FERMT1 (132437785): (RefSeq) fermitin family homolog 1 isoform X1 [K17082]
* FERMT3 (132430020): kindlin 3 [K17084]
* PDGFB (132433343): platelet-derived growth factor subunit B [K17386]
* COL2A1 (132434509): collagen type II alpha [K19719]
* DMP1 (132425276): dentin matrix acidic phosphoprotein 1 [K23328]
* LIMS2 (132428703): LIM and senescent cell antigen-like-containing domain protein 1/2 [K23354]
* LIMS1 (132435161): LIM and senescent cell antigen-like-containing domain protein 1/2 [K23354]
* FRAS1 (132425876): extracelluar matrix protein FRAS1 [K23379]
* FREM2 (132413831): FRAS1-related extracelluar matrix protein 1/2 [K23380]
* FREM1 (132426662): FRAS1-related extracelluar matrix protein 1/2 [K23380]
* DSPP (132425275): dentin sialophosphoprotein [K23573]
